Lipid A biosynthesis in Gimibacter soli 6D33

Genome GCF_028463845.1 (Alphaproteobacteria); 2 of 9 orthologous groups present.

- KdsA, 3-deoxy-D-manno-octulosonic acid (KDO) 8-phosphate synthase (COG2877; EC 2.5.1.55): PH603_RS04930 (WP_289504862.1, 280 aa)
  D-arabinose 5-phosphate + phosphoenolpyruvate + H2O = 3-deoxy-alpha-D-manno-2-octulosonate-8-phosphate + phosphate
- KdsB, CMP-2-keto-3-deoxyoctulosonic acid synthetase (COG1212; EC 2.7.7.38): PH603_RS04940 (WP_289504865.1, 247 aa)
  3-deoxy-alpha-D-manno-oct-2-ulosonate + CTP = CMP-3-deoxy-beta-D-manno-octulosonate + diphosphate
Not found in this genome: LpxA (COG1043), LpxC (COG0774), LpxD (COG1044), LpxB (COG0763), LpxK (COG1663), KdtA (COG1519), LpxP (COG1560)
